Lysine biosynthesis - Robiginitalea rubriflava IMCC43444
KEGG pathway rrv00300
Organism: Robiginitalea rubriflava IMCC43444
Projected from a reference pathway through KEGG orthologs, so not all of it need apply to this organism.
Only part of this genome's gene assignments is listed here.
Class: Metabolism > Amino acid metabolism

Reactions
* L-Aspartate => 4-Phospho-L-aspartate. ATP + L-Aspartate <=> ADP + 4-Phospho-L-aspartate (R00480, EC 2.7.2.4). Catalysed by bifunctional aspartokinase / homoserine dehydrogenase 1: thrA (ACT6NU_11810).
* (2S,4S)-4-Hydroxy-2,3,4,5-tetrahydrodipicolinate => 2,3,4,5-Tetrahydrodipicolinate. 2,3,4,5-Tetrahydrodipicolinate + NAD+ + H2O <=> (2S,4S)-4-Hydroxy-2,3,4,5-tetrahydrodipicolinate + NADH + H+ (R04198, EC 1.17.1.8). Catalysed by 4-hydroxy-tetrahydrodipicolinate reductase: dapB (ACT6NU_01160).
* (2S,4S)-4-Hydroxy-2,3,4,5-tetrahydrodipicolinate => 2,3,4,5-Tetrahydrodipicolinate. 2,3,4,5-Tetrahydrodipicolinate + NADP+ + H2O <=> (2S,4S)-4-Hydroxy-2,3,4,5-tetrahydrodipicolinate + NADPH + H+ (R04199, EC 1.17.1.8). Catalysed by 4-hydroxy-tetrahydrodipicolinate reductase: dapB.
* L-Homoserine <=> L-Aspartate 4-semialdehyde. L-Homoserine + NAD+ <=> L-Aspartate 4-semialdehyde + NADH + H+ (R01773, EC 1.1.1.3). Catalysed by bifunctional aspartokinase / homoserine dehydrogenase 1: thrA.
* L-Homoserine <=> L-Aspartate 4-semialdehyde. L-Homoserine + NADP+ <=> L-Aspartate 4-semialdehyde + NADPH + H+ (R01775, EC 1.1.1.3). Catalysed by bifunctional aspartokinase / homoserine dehydrogenase 1: thrA.
